Drug metabolism - other enzymes in unclassified Clostridium (metagenomic species pangenome msp_1601)
Subsystem of Gut microbiome atlas model msp_1601, a genome-scale metabolic model of unclassified Clostridium (metagenomic species pangenome msp_1601). It holds 9 reactions.
The model file names no subsystems; reactions are grouped by the subsystem or pathway that their identifiers have in BiGG, VMH, KEGG or MetaCyc, so a group may be only a fragment of its pathway.

1. 5'-deoxy-5-fluorocytidine aminohydrolase (rxn11749), EC 3.5.4.5
   NH3 + Doxifluridine → H2O + H+ + 5'-Deoxy-5-fluorocytidine  (cytosol)

2. 5,6-dihydro-5-fluorouracil amidohydrolase (rxn11755), EC 3.5.2.2
   H2O + 5-Fluorodihydrouracil → H+ + 2-Fluoro-3-ureidopropionic acid  (cytosol)

3. 5-fluorouridine monophosphate:diphosphate (rxn11759), EC 2.4.2.10
   PRPP + 5-FU → PPi + 5-Fluorouridine monophosphate  (cytosol)

4. ATP:5-fluorouridine 5'-phosphotransferase (rxn11760), EC 2.7.1.48
   ATP + 5-Fluorouridine ⇌ ADP + 5-Fluorouridine monophosphate  (cytosol)

5. 6-thioinosine 5'-monophosphate:diphosphate (rxn11765), EC 2.4.2.8
   PRPP + Mercaptopurine ⇌ PPi + 6-Thioinosine 5'-monophosphate  (cytosol)

6. 6-methylthiopurine 5'-monophosphate ribonucleotide:diphosphate (rxn11766), EC 2.4.2.8
   PRPP + 6-Methylmercaptopurine → PPi + 6-Methylthioinosine-5'-monophosphate  (cytosol)

7. 6-thioguanosine monophosphate:diphosphate (rxn11773), EC 2.4.2.8
   PRPP + Thioguanine ⇌ PPi + 6-Thioguanosine monophosphate  (cytosol)

8. 6-thioxanthine 5'-monophosphate:L-glutamine amido-ligase (rxn11772), EC 6.3.5.2
   PPi + AMP + L-Glutamate + H+ + 6-Thioguanosine monophosphate → H2O + ATP + L-Glutamine + 6-Thioxanthine 5'-monophosphate  (cytosol)

9. SN38 glucuronide glucuronosohydrolase (rxn11788), EC 3.2.1.31
   H2O + SN-38G → Glucuronate + SN-38  (cytosol)